# RNA degradation - Candidatus Nitrososphaera gargensis
KEGG pathway nga03018
Organism: Candidatus Nitrososphaera gargensis (Prokaryotes > Archaea > Nitrososphaerota > Nitrososphaera)
Derived from the reference map by orthology, which does not show that the pathway is active here.
Class: Genetic Information Processing > Folding, sorting and degradation

Genes
  Ngar_c30820: putative RNA-binding protein [K07573]
  ecr (Ngar_c23870): exosome complex RNA-binding protein [K03679]
  ecx1 (Ngar_c23850): putative exosome complex exonuclease [K12589]
  ecx2 (Ngar_c23860): putative exosome complex exonuclease [K11600]
  eno (Ngar_c11180): enolase [K01689; EC 4.2.1.11]
  Ngar_c32070: DEAD-box ATP-dependent RNA helicase [K05592; EC 5.6.2.7]
  Ngar_c05130: hydrolase of the metallo-beta-lactamase superfamily [K12574; EC 3.1.-.-]
  dnaK (Ngar_c30350): chaperone protein Dank [K04043]
  ths (Ngar_c00930): archaeal thermosome [K04077; EC 5.6.1.7]
  thsA1 (Ngar_c05300): archaeal thermosome [K04077; EC 5.6.1.7]
  thsB (Ngar_c06140): putative chaperonin Hsp60/Cpn60/TCP-1 [K04077; EC 5.6.1.7]
  thsA2 (Ngar_c20600): archaeal thermosome [K04077; EC 5.6.1.7]
  thsA3 (Ngar_c25880): archaeal thermosome [K04077; EC 5.6.1.7]
  thsA4 (Ngar_c28160): archaeal thermosome [K04077; EC 5.6.1.7]
  thsA5 (Ngar_c28900): archaeal thermosome [K04077; EC 5.6.1.7]
